Clusters of the STRING functional association network
Organism: Caballeronia sordidicola

Mixed, incl. Purine nucleosidase activity, and DNA-methyltransferase activity: DFH23_01893; DFH23_04874; DFH23_05651; GCA_000729995_04975; GCA_000729995_04976
Mixed, incl. Monobactam biosynthesis, and Intracellular protein-containing complex: GCA_000729995_02265; GCA_000729995_02266; GCA_000729995_02267; GCA_000729995_02268; GCA_000729995_02269
Mixed, incl. Siderophore uptake transmembrane transporter activity, and Signaling receptor binding: GCA_000729995_00430; GCA_000729995_08201; GCA_000729995_08202; GCA_000729995_08203; GCA_000729995_08204; GCA_000729995_08205
Mostly uncharacterized, incl. Nuclease-related domain, and protein-DNA covalent cross-linking: GCA_000729995_03916; GCA_000729995_03917; GCA_000729995_03918; GCA_000729995_06474; GCA_000729995_06475; GCA_000729995_06476; GCA_000729995_08541; GCA_000729995_08542; GCA_000729995_08543; GCA_000729995_08796; GCA_000729995_08797; GCA_000729995_08798
Mixed, incl. protein-DNA covalent cross-linking, and DNA integration: GCA_000729995_08541; GCA_000729995_08542; GCA_000729995_08543; GCA_000729995_08796; GCA_000729995_08797; GCA_000729995_08798
Mixed, incl. Polyketide metabolic process: DFH23_09173; GCA_000729995_02689; DFH23_09175; DFH23_09176; GCA_000729995_02693
Mixed, incl. Peptidoglycan-based cell wall biogenesis: DFH23_01537; DFH23_01536; DFH23_01535; GCA_000729995_02741; BSU04_13400
Mixed, incl. RelB antitoxin, and Protein of unknown function (DUF1275): GCA_000729995_01088; GCA_000729995_01089; GCA_000729995_01091; GCA_000729995_03101; GCA_000729995_03102; GCA_000729995_03103; GCA_000729995_03104
Mixed, incl. Cyclic nucleotide-monophosphate binding domain, and ABC transporter transmembrane region: DFH23_01897; DFH23_08953; DFH23_08307; DFH23_04021; DFH23_03753; GCA_000729995_01890; DFH23_04876; DFH23_04867; GCA_000729995_02383; GCA_000729995_02461; GCA_000729995_03032; DFH23_07341; DFH23_07330; DFH23_05417; DFH23_07652; DFH23_07614; DFH23_00212; DFH23_07061; DFH23_04953; DFH23_04972; DFH23_00368; GCA_000729995_06106; DFH23_04740; DFH23_04316; GCA_000729995_06531; DFH23_09481; GCA_000729995_06765; GCA_000729995_06880; DFH23_06236; DFH23_06237; DFH23_06238; DFH23_06240; GCA_000729995_07068; GCA_000729995_07069; DFH23_06243; GCA_000729995_07314; DFH23_01176; DFH23_06486; msbA; DFH23_02767; GCA_000729995_08312; GCA_000729995_08623; GCA_000729995_08671; GCA_000729995_08677; GCA_000729995_08678; GCA_000729995_08679; DFH23_04866; GCA_000729995_08856; GCA_000729995_08926; GCA_000729995_09089
Mostly uncharacterized, incl. Lytic transglycosylase activity: GCA_000729995_03090; GCA_000729995_03091; GCA_000729995_03092; GCA_000729995_03093; GCA_000729995_03094; GCA_000729995_03095; GCA_000729995_03096; GCA_000729995_03097; GCA_000729995_03098; GCA_000729995_03099; GCA_000729995_03100
Uncharacterized: GCA_000729995_03090; GCA_000729995_03091; GCA_000729995_03092; GCA_000729995_03093; GCA_000729995_03094; GCA_000729995_03095
Mixed, incl. Cyclic nucleotide-monophosphate binding domain, and Cysteine desulfurase activity: DFH23_08307; DFH23_04876; DFH23_04867; GCA_000729995_02383; DFH23_07341; DFH23_07330; DFH23_05417; DFH23_07652; DFH23_00212; DFH23_04953; DFH23_04972; GCA_000729995_06106; DFH23_04740; DFH23_04316; DFH23_06236; DFH23_06237; DFH23_06238; DFH23_06240; GCA_000729995_07068; GCA_000729995_07069; GCA_000729995_07314; DFH23_06486; GCA_000729995_08671; GCA_000729995_08677; GCA_000729995_08678; GCA_000729995_08679; DFH23_04866; GCA_000729995_08856; GCA_000729995_08926; GCA_000729995_09089
Mixed, incl. Lytic transglycosylase activity: GCA_000729995_03096; GCA_000729995_03097; GCA_000729995_03098; GCA_000729995_03099; GCA_000729995_03100
Mixed, incl. Helix_turn_helix, cAMP Regulatory protein, and Domain in cystathionine beta-synthase and other proteins.: DFH23_08307; DFH23_04876; DFH23_04867; GCA_000729995_02383; DFH23_07341; DFH23_07330; DFH23_05417; DFH23_04953; DFH23_04972; GCA_000729995_06106; DFH23_04740; DFH23_04316; DFH23_06486; GCA_000729995_08671; GCA_000729995_08677; GCA_000729995_08678; GCA_000729995_08679; DFH23_04866; GCA_000729995_08856; GCA_000729995_09089
Cyclic nucleotide-monophosphate binding domain, and CBS domain: DFH23_08307; DFH23_04876; DFH23_07341; DFH23_07330; DFH23_05417; DFH23_04953; DFH23_04972; GCA_000729995_06106; DFH23_04740; DFH23_04316; DFH23_06486; GCA_000729995_08856; GCA_000729995_09089
Helix_turn_helix, cAMP Regulatory protein, and Crp-like helix-turn-helix domain: DFH23_08307; DFH23_07330; DFH23_04972; GCA_000729995_06106; DFH23_04316; GCA_000729995_09089
CHASE2 is an extracellular sensory domain, which is present in various classes of transmembrane receptors that are parts of signal transduction pathways in bacteria. Specifically, CHASE2 domains are found in histidine kinases, adenylate cyclases, ..., and Cyclic nucleotide-monophosphate binding domain: DFH23_05417; DFH23_04953; DFH23_04740; DFH23_06486; GCA_000729995_08856
Cysteine desulfurase activity, and Endonuclease/Exonuclease/phosphatase family: DFH23_07652; DFH23_00212; GCA_000729995_07068; GCA_000729995_07069; GCA_000729995_07314; GCA_000729995_08926
Uncharacterized: GCA_000729995_08806; GCA_000729995_08807; GCA_000729995_08808; GCA_000729995_08809; GCA_000729995_08810
Uncharacterized: DFH23_03017; DFH23_03016; DFH23_03015; DFH23_03014; DFH23_03012
Uncharacterized: GCA_000729995_02250; GCA_000729995_02251; GCA_000729995_02252; GCA_000729995_02253; GCA_000729995_02254
Mixed, incl. ABC transporter transmembrane region, and Sodium/hydrogen exchanger family: DFH23_01897; DFH23_08953; DFH23_04021; DFH23_03753; GCA_000729995_01890; GCA_000729995_02461; GCA_000729995_03032; DFH23_07614; DFH23_07061; DFH23_00368; GCA_000729995_06531; DFH23_09481; GCA_000729995_06765; GCA_000729995_06880; DFH23_06243; DFH23_01176; msbA; DFH23_02767; GCA_000729995_08312; GCA_000729995_08623
ATPase-coupled lipid transmembrane transporter activity, and Ethanol oxidation: DFH23_01897; DFH23_08953; DFH23_03753; GCA_000729995_03032; DFH23_07614; DFH23_07061; GCA_000729995_06531; DFH23_09481; GCA_000729995_06765; GCA_000729995_06880; DFH23_06243; DFH23_01176; msbA
ABC transporter transmembrane region, and Sodium/hydrogen exchanger family: DFH23_01897; DFH23_08953; DFH23_03753; DFH23_07614; DFH23_07061; GCA_000729995_06531; DFH23_06243
ATPase-coupled lipid transmembrane transporter activity, and Ethanol oxidation: GCA_000729995_03032; DFH23_09481; GCA_000729995_06765; GCA_000729995_06880; DFH23_01176; msbA
Plasmid replication region DNA-binding N-term, and Sodium transport: DFH23_04021; GCA_000729995_01890; GCA_000729995_02461; GCA_000729995_08312; GCA_000729995_08623
Citrate cycle (TCA cycle): DFH23_01903; GCA_000729995_00399; GCA_000729995_00400; GCA_000729995_00444; DFH23_04661; pckG; DFH23_04019; DFH23_05148; prs; GCA_000729995_01373; DFH23_08655; DFH23_08472; DFH23_08471; DFH23_08468; DFH23_08467; DFH23_08466; DFH23_01558; DFH23_01557; DFH23_01556; DFH23_01376; sucC; sucD; GCA_000729995_03804; DFH23_07912; DFH23_08092; DFH23_00237; GCA_000729995_04340; GCA_000729995_04420; DFH23_06430; DFH23_01588; DFH23_04761; mdh; DFH23_04763; AWB64_01900; BSU04_30350; DFH23_04762; GCA_000729995_06852; GCA_000729995_07031; GCA_000729995_07032; DFH23_09263; DFH23_09262; DFH23_01105; fumC; DFH23_02868; DFH23_02867; DFH23_02866; GCA_000729995_08146; GCA_000729995_08147; GCA_000729995_08408; DFH23_05216; DFH23_06189
Citrate cycle (TCA cycle): DFH23_01903; GCA_000729995_00399; GCA_000729995_00400; DFH23_05148; prs; GCA_000729995_01373; DFH23_08472; DFH23_08471; DFH23_08468; DFH23_08467; DFH23_08466; DFH23_01558; DFH23_01557; DFH23_01556; DFH23_01376; sucC; sucD; GCA_000729995_03804; DFH23_07912; DFH23_08092; GCA_000729995_04340; GCA_000729995_04420; DFH23_06430; DFH23_01588; DFH23_04761; mdh; DFH23_04763; AWB64_01900; DFH23_04762; GCA_000729995_06852; GCA_000729995_07031; fumC; DFH23_02868; DFH23_02867; DFH23_02866; GCA_000729995_08146; GCA_000729995_08147; GCA_000729995_08408; DFH23_06189
Tricarboxylic acid cycle: GCA_000729995_00399; GCA_000729995_00400; GCA_000729995_01373; DFH23_08472; DFH23_08471; DFH23_01376; sucC; sucD; GCA_000729995_03804; DFH23_08092; GCA_000729995_04340; GCA_000729995_04420; DFH23_04761; mdh; DFH23_04763; AWB64_01900; DFH23_04762; GCA_000729995_07031; fumC; GCA_000729995_08146; GCA_000729995_08147
Succinate dehydrogenase activity, and Tricarboxylic acid cycle enzyme complex: GCA_000729995_00399; GCA_000729995_00400; DFH23_01376; sucC; sucD; DFH23_08092; GCA_000729995_04420; DFH23_04761; mdh; DFH23_04763; AWB64_01900; DFH23_04762; GCA_000729995_07031; fumC
Tricarboxylic acid cycle enzyme complex, and Succinate dehydrogenase (ubiquinone) activity: GCA_000729995_00399; GCA_000729995_00400; sucC; sucD; DFH23_04763; AWB64_01900; fumC
Dihydrolipoyl dehydrogenase activity, and Pyruvate dehydrogenase complex: DFH23_01903; prs; DFH23_08468; DFH23_08467; DFH23_08466; DFH23_01558; DFH23_01557; DFH23_01556; DFH23_01588; GCA_000729995_06852; DFH23_02866
Oxoglutarate dehydrogenase complex, and Diphosphotransferase activity: prs; DFH23_01558; DFH23_01557; DFH23_01556; DFH23_02866
Mixed, incl. Pyruvate ferredoxin/flavodoxin oxidoreductase, and Fumarate reductase flavoprotein C-term: GCA_000729995_00444; DFH23_04661; pckG; DFH23_04019; DFH23_08655; DFH23_00237; GCA_000729995_07032; DFH23_09263; DFH23_09262; DFH23_01105
Pyruvate ferredoxin/flavodoxin oxidoreductase, and CoA binding domain: GCA_000729995_00444; DFH23_04661; pckG; DFH23_04019; DFH23_00237
Mixed, incl. acetyl-CoA biosynthetic process, and Phosphate acetyl/butaryl transferase: GCA_000729995_00549; DFH23_06513; DFH23_03649; GCA_000729995_02001; DFH23_08465; glcB; acsA; acsA-2; DFH23_03522; DFH23_00232; DFH23_01256; DFH23_00916; DFH23_02984; DFH23_04561; DFH23_04751; GCA_000729995_06249; DFH23_02960; DFH23_02773; DFH23_02769; DFH23_00012; DFH23_00018; DFH23_05287; ackA
acetyl-CoA biosynthetic process, and Phosphate acetyl/butaryl transferase: DFH23_03649; DFH23_08465; glcB; acsA; acsA-2; DFH23_00232; DFH23_01256; DFH23_00916; DFH23_04561; GCA_000729995_06249; DFH23_02773; DFH23_02769; DFH23_00018; DFH23_05287; ackA
Mixed, incl. Malate synthase, and Phosphate acetyl/butaryl transferase: DFH23_08465; glcB; acsA-2; DFH23_00232; DFH23_04561; DFH23_02773; DFH23_02769; DFH23_00018
Mixed, incl. Proline dehydrogenase activity, and Sodium:solute symporter family: GCA_000729995_00549; DFH23_02984; DFH23_04751; DFH23_02960; DFH23_00012
Citrate synthase activity, and Aconitate hydratase activity: DFH23_08443; GCA_000729995_02337; DFH23_00506; DFH23_07372; DFH23_08111; DFH23_04757; DFH23_04755; DFH23_04754; DFH23_04766; GCA_000729995_06782; GCA_000729995_06783; GCA_000729995_06784; GCA_000729995_06785; GCA_000729995_08713; GCA_000729995_09154
